MapMan bin: Cell cycle organisation > cytokinesis > cell-plate formation > SNARE cell-plate vesicle fusion complex > R-SNARE component VAMP721/VAMP722
Species: Arabidopsis thaliana
Database: MapMan bin assignment (PLAZA 5.0)
Identifier: 13.4.2.3.4
Parent bin: Cell cycle organisation > cytokinesis > cell-plate formation > SNARE cell-plate vesicle fusion complex

Genes assigned to this bin (6):
VAMP721, VAMP723, VAMP726, VAMP725, SAR1, VAMP724
